# RNA processing > pre-mRNA splicing > U2-type-intron-specific major spliceosome > U1 small nuclear ribonucleoprotein particle (snRNP) > accessory protein activities > pre-mRNA splicing factor (RBM25)

Organism: Ananas comosus
Source: MapMan bin assignment (PLAZA 5.0)

Genes assigned to this bin (2):
- Aco000937
- Aco023086

Identifier: 16.2.1.1.5.1
Parent bin: RNA processing > pre-mRNA splicing > U2-type-intron-specific major spliceosome > U1 small nuclear ribonucleoprotein particle (snRNP) > accessory protein activities
